Pyrroloquinoline quinone biosynthesis in Rhodovulum euryhalinum

Class: Cofactor biosynthesis. Proteins placed by automatic annotation (unreviewed entries).

Member: pyrroloquinoline-quinone synthase (EC 1.3.3.11). Genes: pqqC (EV655_107101, A0A4R2KMD5)
  6-(2-amino-2-carboxyethyl)-7,8-dioxo-1,2,3,4,7,8-hexahydroquinoline-2,4-dicarboxylate + 3 O2 = pyrroloquinoline quinone + 2 H2O2 + 2 H2O + H(+) [RHEA:10692]
Member: PqqA peptide cyclase (EC 1.21.98.4). Genes: pqqE (EV655_10799, A0A4R2KKN3)
  [PQQ precursor protein] + S-adenosyl-L-methionine = E-Y cross-linked-[PQQ precursor protein] + 5'-deoxyadenosine + L-methionine + H(+) [RHEA:56836]
Other members. Genes: EV655_107100 (A0A4R2KG19), pqqB (EV655_107102, A0A4R2KKM0), EV655_107103 (A0A4V2SAC9)
